A KEGG organism pathway
Organism: Mangrovibacillus cuniculi (Prokaryotes > Bacteria > Bacilli > Mangrovibacillus)
The steps and any description are KEGG's general ones. This genome's genes are matched to them by orthology.

Genes
mfd (G8O30_13975): transcription-repair coupling factor [K03723; EC 5.6.2.4]
uvrA (G8O30_11205): excinuclease ABC subunit UvrA [K03701]
uvrB (G8O30_11210): excinuclease ABC subunit UvrB [K03702]
uvrC (G8O30_09365): excinuclease ABC subunit UvrC [K03703]
pcrA (G8O30_00160): DNA helicase PcrA [K03657; EC 5.6.2.4]
G8O30_02105: UvrD-helicase domain-containing protein [K03657; EC 5.6.2.4]
G8O30_11730: ATP-dependent helicase [K03657; EC 5.6.2.4]
polA (G8O30_09545): DNA polymerase I [K02335; EC 2.7.7.7]
ligA (G8O30_00165): NAD-dependent DNA ligase LigA [K01972; EC 6.5.1.2]

The pathway described above: Nucleotide excision repair - Mangrovibacillus cuniculi
KEGG pathway mcui03420
Class: Genetic Information Processing > Replication and repair

Nucleotide excision repair (NER) is a mechanism to recognize and repair bulky DNA damage caused by compounds, environmental carcinogens, and exposure to UV-light. In humans hereditary defects in the NER pathway are linked to at least three diseases: xeroderma pigmentosum (XP), Cockayne syndrome (CS), and trichothiodystrophy (TTD). The repair of damaged DNA involves at least 30 polypeptides within two different sub-pathways of NER known as transcription-coupled repair (TCR-NER) and global genome repair (GGR-NER). TCR refers to the expedited repair of lesions located in the actively transcribed strand of genes by RNA polymerase II (RNAP II). In GGR-NER the first step of damage recognition involves XPC-hHR23B complex together with XPE complex (in prokaryotes, uvrAB complex). The following steps of GGR-NER and TCR-NER are similar.
